Chorismate biosynthesis in Weissella bombi

Class: Metabolic intermediate biosynthesis. Proteins placed by automatic annotation (unreviewed entries).

Sub-pathway: chorismate from D-erythrose 4-phosphate and phosphoenolpyruvate
Step 2 of 7: 3-dehydroquinate synthase (EC 4.2.3.4). Genes: aroB (GA0061074_10529, A0A1C4ADR7)
  7-phospho-2-dehydro-3-deoxy-D-arabino-heptonate = 3-dehydroquinate + phosphate [RHEA:21968]
Step 3 of 7: 3-dehydroquinate dehydratase (EC 4.2.1.10). Genes: aroD (GA0061074_10525, A0A1C4AD79)
  3-dehydroquinate = 3-dehydroshikimate + H2O [RHEA:21096]
Step 4 of 7: shikimate dehydrogenase (NADP(+)) (EC 1.1.1.25). Genes: aroE (GA0061074_10531, A0A1C4ADI1)
  shikimate + NADP(+) = 3-dehydroshikimate + NADPH + H(+) [RHEA:17737]
Step 5 of 7: shikimate kinase (EC 2.7.1.71). Genes: aroK (GA0061074_10526, A0A1C4ADK7)
  shikimate + ATP = 3-phosphoshikimate + ADP + H(+) [RHEA:13121]
Step 6 of 7: 3-phosphoshikimate 1-carboxyvinyltransferase (EC 2.5.1.19). Genes: aroA (GA0061074_10527, A0A1C4ADJ3)
  3-phosphoshikimate + phosphoenolpyruvate = 5-O-(1-carboxyvinyl)-3-phosphoshikimate + phosphate [RHEA:21256]
Step 7 of 7: chorismate synthase (EC 4.2.3.5). Genes: aroC (GA0061074_10528, A0A1C4ADP4)
  5-O-(1-carboxyvinyl)-3-phosphoshikimate = chorismate + phosphate [RHEA:21020]
